Organism: Roseovarius lutimaris. Proteins placed by automatic annotation (unreviewed entries).

Sub-pathway: betaine aldehyde from choline (cytochrome c reductase route)
Step 1 of 1: choline dehydrogenase (EC 1.1.99.1). Genes: SAMN04487859_12415 (A0A1I5G1I7), SAMN04487859_13617 (A0A1I5GQG3)
  choline + A = betaine aldehyde + AH2 [RHEA:17433]

Not placed at a step:
Other members. Genes: betI (SAMN04487859_12413, A0A1I5G1F7)

Pathway: betaine biosynthesis via choline pathway (amine and polyamine biosynthesis) in Roseovarius lutimaris.
